MapMan bin: RNA processing > organelle machinery > pre-mRNA splicing > mitochondrial RNA splicing > group-II intron splicing > splicing factor (mTERF)
Species: Musa acuminata
Database: MapMan bin assignment (PLAZA 5.0)
Identifier: 16.11.4.2.1.5
Parent bin: RNA processing > organelle machinery > pre-mRNA splicing > mitochondrial RNA splicing > group-II intron splicing

Genes assigned to this bin (1):
- Ma10_g02960
